A KEGG organism pathway
Organism: Corynebacterium sanguinis (Prokaryotes > Bacteria > Actinomycetota > Corynebacterium)
The steps and any description are KEGG's general ones. This genome's genes are matched to them by orthology.

Reactions
  UDP-glucose <=> UDP-glucuronate. UDP-glucose + H2O + 2 NAD+ <=> UDP-glucuronate + 2 NADH + 2 H+ (R00286, EC 1.1.1.22). Catalysed by UDPglucose 6-dehydrogenase: E3227_05045.
  D-Glucose 1-phosphate => UDP-glucose. UTP + D-Glucose 1-phosphate <=> Diphosphate + UDP-glucose (R00289, EC 2.7.7.9). Catalysed by UTP--glucose-1-phosphate uridylyltransferase: E3227_00565.
  D-Ribulose 5-phosphate <=> D-Xylulose 5-phosphate (R01529, EC 5.1.3.1). Catalysed by ribulose-phosphate 3-epimerase: rpe (E3227_09015).

Name of this pathway: Pentose and glucuronate interconversions - Corynebacterium sanguinis
KEGG pathway csan00040
Class: Metabolism > Carbohydrate metabolism
